# Biotin metabolism - Abrus precatorius (Indian licorice)
KEGG pathway aprc00780
Organism: Abrus precatorius (Indian licorice) (Eukaryotes > Plants > Eudicots > Pea family)
Derived from the reference map by orthology, which does not show that the pathway is active here.
Class: Metabolism > Metabolism of cofactors and vitamins

[Biotin biosynthesis, pimeloyl-ACP/CoA => biotin (module M00123, complete in this genome)]
1. Pimeloyl-[acyl-carrier protein] => 8-Amino-7-oxononanoate. Pimeloyl-[acyl-carrier protein] + L-Alanine <=> 8-Amino-7-oxononanoate + Acyl-carrier protein + CO2 (R10124, EC 2.3.1.47). Catalysed by 8-amino-7-oxononanoate synthase: 113855031.
2. New starting compound: Pimeloyl-CoA => 8-Amino-7-oxononanoate. Pimeloyl-CoA + L-Alanine <=> 8-Amino-7-oxononanoate + CoA + CO2 (R03210, EC 2.3.1.47). Catalysed by 8-amino-7-oxononanoate synthase: 113855031.
3. 8-Amino-7-oxononanoate => 7,8-Diaminononanoate. S-Adenosyl-L-methionine + 8-Amino-7-oxononanoate <=> S-Adenosyl-4-methylthio-2-oxobutanoate + 7,8-Diaminononanoate (R03231, EC 2.6.1.62). Catalysed by bifunctional dethiobiotin synthetase / spermidine---8-amino-7-oxononanoate transaminase: 113847062.
4. 7,8-Diaminononanoate => Dethiobiotin. ATP + 7,8-Diaminononanoate + CO2 <=> ADP + Orthophosphate + Dethiobiotin (R03182, EC 6.3.3.3). Catalysed by bifunctional dethiobiotin synthetase / spermidine---8-amino-7-oxononanoate transaminase: 113847062.
5. Dethiobiotin => Biotin. Dethiobiotin + Sulfur donor + 2 S-Adenosyl-L-methionine + 2 e- + 2 H+ <=> Biotin + 2 L-Methionine + 2 5'-Deoxyadenosine (R01078, EC 2.8.1.6). Catalysed by biotin synthase: 113865456.

[Pimeloyl-ACP biosynthesis, BioC-BioH pathway, malonyl-ACP => pimeloyl-ACP (module M00572, partly present)]
1. Malonyl-[acyl-carrier protein] => Malonyl-[acp] methyl ester. Reaction R09543. No gene is listed for this step.
2. Malonyl-[acp] methyl ester => 3-Ketoglutaryl-[acp] methyl ester. Malonyl-[acp] methyl ester + Malonyl-[acyl-carrier protein] <=> 3-Ketoglutaryl-[acp] methyl ester + CO2 + Acyl-carrier protein (R10115, EC 2.3.1.179). Catalysed by 3-oxoacyl-[acyl-carrier-protein] synthase II: 113855062, 113857741, 113872861, 113874892.
3. 3-Ketoglutaryl-[acp] methyl ester => 3-Hydroxyglutaryl-[acp] methyl ester. 3-Ketoglutaryl-[acp] methyl ester + NADPH + H+ <=> 3-Hydroxyglutaryl-[acp] methyl ester + NADP+ (R10116, EC 1.1.1.100). Catalysed by 3-oxoacyl-[acyl-carrier protein] reductase: 113848948, 113855842, 113862884, 113867850, 113869358.
4. 3-Hydroxyglutaryl-[acp] methyl ester => Enoylglutaryl-[acp] methyl ester. 3-Hydroxyglutaryl-[acp] methyl ester <=> Enoylglutaryl-[acp] methyl ester + H2O (R10117, EC 4.2.1.59). Catalysed by 3-hydroxyacyl-[acyl-carrier-protein] dehydratase: 113845955, 113857463.
5. Enoylglutaryl-[acp] methyl ester => Glutaryl-[acp] methyl ester. Enoylglutaryl-[acp] methyl ester + NADPH + H+ <=> Glutaryl-[acp] methyl ester + NADP+ (R10118, EC 1.3.1.10). Catalysed by enoyl-[acyl-carrier protein] reductase I: 113849776, 113864978.
6. Glutaryl-[acp] methyl ester => 3-Ketopimeloyl-[acp] methyl ester. Glutaryl-[acp] methyl ester + Malonyl-[acyl-carrier protein] <=> 3-Ketopimeloyl-[acp] methyl ester + CO2 + Acyl-carrier protein (R10119, EC 2.3.1.179). Catalysed by 3-oxoacyl-[acyl-carrier-protein] synthase II: 113855062, 113857741, 113872861, 113874892.
7. 3-Ketopimeloyl-[acp] methyl ester => 3-Hydroxypimeloyl-[acp] methyl ester. 3-Ketopimeloyl-[acp] methyl ester + NADPH + H+ <=> 3-Hydroxypimeloyl-[acp] methyl ester + NADP+ (R10120, EC 1.1.1.100). Catalysed by 3-oxoacyl-[acyl-carrier protein] reductase: 113848948, 113855842, 113862884, 113867850, 113869358.
8. 3-Hydroxypimeloyl-[acp] methyl ester => Enoylpimeloyl-[acp] methyl ester. 3-Hydroxypimeloyl-[acp] methyl ester <=> Enoylpimeloyl-[acp] methyl ester + H2O (R10121, EC 4.2.1.59). Catalysed by 3-hydroxyacyl-[acyl-carrier-protein] dehydratase: 113845955, 113857463.
9. Enoylpimeloyl-[acp] methyl ester => Pimeloyl-[acyl-carrier protein] methyl ester. Enoylpimeloyl-[acp] methyl ester + NADPH + H+ <=> Pimeloyl-[acyl-carrier protein] methyl ester + NADP+ (R10122, EC 1.3.1.10). Catalysed by enoyl-[acyl-carrier protein] reductase I: 113849776, 113864978.
10. Pimeloyl-[acyl-carrier protein] methyl ester => Pimeloyl-[acyl-carrier protein]. Reaction R09725. No gene is listed for this step.

[Further reactions]
  8-Amino-7-(carboxyamino)nonanoate => Dethiobiotin. 8-Amino-7-(carboxyamino)nonanoate + ATP <=> Dethiobiotin + ADP + Orthophosphate (R12934, EC 6.3.3.3). Catalysed by bifunctional dethiobiotin synthetase / spermidine---8-amino-7-oxononanoate transaminase: 113847062.
  8-Amino-7-oxononanoate => 7,8-Diaminononanoate. Spermidine + 8-Amino-7-oxononanoate <=> N-(3-Aminopropyl)-4-aminobutanal + 7,8-Diaminononanoate (R13517, EC 2.6.1.127). Catalysed by bifunctional dethiobiotin synthetase / spermidine---8-amino-7-oxononanoate transaminase: 113847062.
  Biotin => Biotinyl-5'-AMP. ATP + Biotin <=> Diphosphate + Biotinyl-5'-AMP (R01074, EC 6.3.4.10, 6.3.4.11, 6.3.4.15, 6.3.4.9). Catalysed by biotin---protein ligase: 113873178.
  Biotinyl-5'-AMP => Holo-[carboxylase]. Biotinyl-5'-AMP + Apo-[carboxylase] <=> AMP + Holo-[carboxylase] (R05145, EC 6.3.4.10, 6.3.4.11, 6.3.4.15, 6.3.4.9). Catalysed by biotin---protein ligase: 113873178.

[Modules complete in this genome]
  Biotin biosynthesis, pimeloyl-ACP/CoA => biotin (M00123)
